Organism: Blastococcus aggregatus. Proteins placed by automatic annotation (unreviewed entries).

Member: hercynylcysteine S-oxide lyase (EC 4.4.1.36). Genes: egtE (SAMN05660748_1174, A0A285V1P5)
  S-(hercyn-2-yl)-L-cysteine S-oxide + AH2 + H(+) = ergothioneine + pyruvate + A + NH4(+) [RHEA:42688]

Pathway: ergothioneine biosynthesis (amino-acid biosynthesis) in Blastococcus aggregatus.
